# Enzyme classification > EC_1 oxidoreductases > EC_1.4 oxidoreductase acting on CH-NH2 group of donor

Organism: Sorghum bicolor
Source: MapMan bin assignment (PLAZA 5.0)

Genes assigned to this bin (2):
- LOC8063333 (copper methylamine oxidase)
- LOC8073581 (copper methylamine oxidase)

Identifier: 50.1.4
Parent bin: Enzyme classification > EC_1 oxidoreductases
